Organism: Nonomuraea montanisoli. Proteins placed by automatic annotation (unreviewed entries).

Sub-pathway: 2-amino-4-hydroxy-6-hydroxymethyl-7,8-dihydropteridine diphosphate from 7,8-dihydroneopterin triphosphate
Step 3 of 4: dihydroneopterin aldolase (EC 4.1.2.25). Genes: folB (HTZ77_14170, A0A7Y6M3U1)
  7,8-dihydroneopterin = 6-hydroxymethyl-7,8-dihydropterin + glycolaldehyde [RHEA:10540]
Step 4 of 4: 2-amino-4-hydroxy-6-hydroxymethyldihydropteridine diphosphokinase (EC 2.7.6.3). Genes: folK (HTZ77_14165, A0A7Y6M2E5)
  6-hydroxymethyl-7,8-dihydropterin + ATP = (7,8-dihydropterin-6-yl)methyl diphosphate + AMP + H(+) [RHEA:11412]

Not placed at a step:
Other members. Genes: folP (HTZ77_22355, A0A7Y6M4E0)

Pathway: tetrahydrofolate biosynthesis (cofactor biosynthesis) in Nonomuraea montanisoli.
